Pentose phosphate pathway - Streptomyces tendae
KEGG pathway stee00030
Organism: Streptomyces tendae (Prokaryotes > Bacteria > Actinomycetota > Streptomyces)
Projected from a reference pathway through KEGG orthologs, so not all of it need apply to this organism.
Only part of this genome's gene assignments is listed here.
Class: Metabolism > Carbohydrate metabolism

[Pentose phosphate pathway, oxidative phase, glucose-6P => ribulose-5P (module M00006, partly present)]
1. beta-D-Glucose 6-phosphate => D-Glucono-1,5-lactone 6-phosphate. Reaction R02736 or R10907.
2. D-Glucono-1,5-lactone 6-phosphate => 6-Phospho-D-gluconate. D-Glucono-1,5-lactone 6-phosphate + H2O <=> 6-Phospho-D-gluconate (R02035, EC 3.1.1.31). Catalysed by 6-phosphogluconolactonase: pgl (F3L20_23225).
3. 6-Phospho-D-gluconate => D-Ribulose 5-phosphate. 6-Phospho-D-gluconate + NADP+ <=> D-Ribulose 5-phosphate + CO2 + NADPH + H+ (R01528, EC 1.1.1.44). Catalysed by 6-phosphogluconate dehydrogenase: gnd (F3L20_00020), gnd (F3L20_14560), gndA (F3L20_15815). Alternatively: 6-Phospho-D-gluconate + NAD+ <=> D-Ribulose 5-phosphate + CO2 + NADH + H+ (R10221, EC 1.1.1.343). Catalysed by 6-phosphogluconate dehydrogenase: gnd, gndA.

[Formaldehyde assimilation, ribulose monophosphate pathway (module M00345, partly present)]
1. D-Ribulose 5-phosphate + Formaldehyde <=> D-arabino-Hex-3-ulose 6-phosphate. Reaction R05338.
2. D-arabino-Hex-3-ulose 6-phosphate <=> D-Fructose 6-phosphate. Reaction R05339.
3. D-Fructose 6-phosphate => D-Fructose 1,6-bisphosphate. ATP + D-Fructose 6-phosphate <=> ADP + D-Fructose 1,6-bisphosphate (R00756, EC 2.7.1.11). Catalysed by ATP-dependent phosphofructokinase / diphosphate-dependent phosphofructokinase: F3L20_06405, F3L20_23000, F3L20_24170.
4. D-Fructose 1,6-bisphosphate <=> D-Glyceraldehyde 3-phosphate. D-Fructose 1,6-bisphosphate <=> Glycerone phosphate + D-Glyceraldehyde 3-phosphate (R01068, EC 4.1.2.13). Catalysed by fructose-bisphosphate aldolase, class II: fbaA (F3L20_01115).

[Further reactions]
D-Ribulose 5-phosphate <=> D-Xylulose 5-phosphate (R01529, EC 5.1.3.1). Catalysed by ribulose-phosphate 3-epimerase: rpe (F3L20_10520).
Sedoheptulose 7-phosphate + D-Glyceraldehyde 3-phosphate <=> D-Erythrose 4-phosphate + D-Fructose 6-phosphate (R08575, EC 2.2.1.2). Catalysed by transaldolase: tal (F3L20_23210).
2-Dehydro-3-deoxy-6-phospho-D-gluconate <=> D-Glyceraldehyde 3-phosphate + Pyruvate (R05605, EC 4.1.2.14). Catalysed by 2-dehydro-3-deoxyphosphogluconate aldolase / (4S)-4-hydroxy-2-oxoglutarate aldolase: F3L20_19695, F3L20_25055.
D-Fructose 6-phosphate <=> D-Fructose 1,6-bisphosphate. Diphosphate + D-Fructose 6-phosphate <=> Orthophosphate + D-Fructose 1,6-bisphosphate (R00764, EC 2.7.1.90). Catalysed by ATP-dependent phosphofructokinase / diphosphate-dependent phosphofructokinase: F3L20_06405, F3L20_23000, F3L20_24170.
D-Fructose 1,6-bisphosphate => D-Fructose 6-phosphate. D-Fructose 1,6-bisphosphate + H2O <=> D-Fructose 6-phosphate + Orthophosphate (R00762, EC 3.1.3.11). Catalysed by fructose-1,6-bisphosphatase II: glpX (F3L20_04915).
alpha-D-Ribose 1-phosphate <=> D-Ribose 5-phosphate (R01057, EC 5.4.2.2). Catalysed by phosphoglucomutase: F3L20_21045.
2-Deoxy-D-ribose 5-phosphate <=> D-Glyceraldehyde 3-phosphate. 2-Deoxy-D-ribose 5-phosphate <=> D-Glyceraldehyde 3-phosphate + Acetaldehyde (R01066, EC 4.1.2.4). Catalysed by deoxyribose-phosphate aldolase: deoC (F3L20_04400).
alpha-D-Ribose 1-phosphate => D-Ribose 1,5-bisphosphate. alpha-D-Ribose 1-phosphate + ATP <=> D-Ribose 1,5-bisphosphate + ADP (R13089, EC 2.7.1.239). Catalysed by alpha-D-ribose-1-phosphate 5-kinase (ATP): F3L20_01080.

[Modules complete in this genome]
Pentose phosphate pathway, non-oxidative phase, fructose-6P => ribose-5P (M00007)
